A KEGG organism pathway
Organism: Microcystis viridis (Prokaryotes > Bacteria > Cyanobacteriota > Microcystis)
Projected from a reference pathway through KEGG orthologs, so not all of it need apply to this organism.

[Genes]
* recJ_2 (myaer102_54430): single-strand-DNA-specific exonuclease RecJ [K07462; EC 3.1.-.-]
* recJ_1 (myaer102_42590): single-strand-DNA-specific exonuclease RecJ [K07462; EC 3.1.-.-]
* ssb (myaer102_13790): single-stranded DNA-binding protein [K03111]
* recF (myaer102_37570): DNA replication and repair protein RecF [K03629]
* recO (myaer102_04710): DNA repair protein RecO [K03584]
* recR (myaer102_20410): recombination protein RecR [K06187]
* recA (myaer102_49640): double-stranded DNA binding protein RecA [K03553]
* ruvA (myaer102_44510): Holliday junction DNA helicase RuvA [K03550]
* ruvB (myaer102_25710): Holliday junction DNA helicase RuvB [K03551; EC 5.6.2.4]
* ruvC (myaer102_40610): Holliday juction resolvase RuvC [K01159; EC 3.1.21.10]
* myaer102_43950: hypothetical protein [K03655; EC 5.6.2.4]
* recG (myaer102_30110): DNA recombinase [K03655; EC 5.6.2.4]
* dnaE_1 (myaer102_12420): DNA polymerase III alpha subunit [K02337; EC 2.7.7.7]
* dnaE_2 (myaer102_13890): DNA polymerase III alpha subunit [K02337; EC 2.7.7.7]
* dnaN (myaer102_13440): DNA polymerase III beta subunit [K02338; EC 2.7.7.7]
* dnaX (myaer102_26560): DNA polymerase III gamma/tau subunit [K02343; EC 2.7.7.7]
* myaer102_02060: DNA polymerase III delta subunit [K02340; EC 2.7.7.7]
* holB (myaer102_24360): DNA polymerase III delta prime subunit [K02341; EC 2.7.7.7]
* myaer102_25670: primosomal protein N' [K04066; EC 5.6.2.4]

This pathway is Homologous recombination - Microcystis viridis.
KEGG pathway mvz03440
Class: Genetic Information Processing > Replication and repair
